Pathway: RNA polymerase - Anabaena cylindrica
KEGG pathway acy03020
Organism: Anabaena cylindrica (Prokaryotes > Bacteria > Cyanobacteriota > Anabaena)
Derived from the reference map by orthology, which does not show that the pathway is active here.
Class: Genetic Information Processing > Transcription

Genes
* Anacy_2594: DNA-directed RNA polymerase subunit beta [K03043; EC 2.7.7.6]
* Anacy_2592: DNA-directed RNA polymerase subunit beta' [K03046; EC 2.7.7.6]
* Anacy_2593: DNA-directed RNA polymerase gamma chain [K03046; EC 2.7.7.6]
* Anacy_3943: DNA-directed RNA polymerase subunit alpha [K03040; EC 2.7.7.6]
* Anacy_1600: DNA-directed RNA polymerase subunit omega [K03060; EC 2.7.7.6]
